Organism: Carica papaya
Source: MapMan bin assignment (PLAZA 5.0)

Genes assigned to this bin (2):
- Cpa.g.sc10.103
- Cpa.g.sc145.5

MapMan bin: Vesicle trafficking > post-Golgi trafficking > target membrane fusion > membrane fusion complexes > Qb-type SNARE components > GOS-group component
Identifier: 22.3.5.1.2.3
Parent bin: Vesicle trafficking > post-Golgi trafficking > target membrane fusion > membrane fusion complexes > Qb-type SNARE components
